A KEGG organism pathway
Organism: Serpentinimonas raichei (Prokaryotes > Bacteria > Betaproteobacteria > Serpentinimonas)
The steps and any description are KEGG's general ones. This genome's genes are matched to them by orthology.

Reaction sequence 1 (genes listed for only part of it):
1) Chorismate <=> 4-Hydroxybenzoate. Reaction R01302. No gene is listed for this step.
2) 4-Hydroxybenzoate + all-trans-Polyprenyl diphosphate => 4-Hydroxy-3-polyprenylbenzoate. all-trans-Polyprenyl diphosphate + 4-Hydroxybenzoate <=> 4-Hydroxy-3-polyprenylbenzoate + Diphosphate (R05000, EC 2.5.1.39). Catalysed by 4-hydroxybenzoate polyprenyltransferase: SRAA_0025.
3) 4-Hydroxy-3-polyprenylbenzoate => 2-Polyprenylphenol. 2-Polyprenylphenol + CO2 <=> 4-Hydroxy-3-polyprenylbenzoate (R04985, EC 4.1.1.98). Catalysed by 4-hydroxy-3-polyprenylbenzoate decarboxylase: SRAA_0047; flavin prenyltransferase: SRAA_0048.
4) 2-Polyprenylphenol => 2-Polyprenyl-6-hydroxyphenol. Reaction R08768. No gene is listed for this step.
5) 2-Polyprenyl-6-hydroxyphenol => 2-Polyprenyl-6-methoxyphenol. 2-Polyprenyl-6-hydroxyphenol + S-Adenosyl-L-methionine <=> 2-Polyprenyl-6-methoxyphenol + S-Adenosyl-L-homocysteine (R08769, EC 2.1.1.222). Catalysed by 2-polyprenyl-6-hydroxyphenyl methylase / 3-demethylubiquinone-9 3-methyltransferase: SRAA_1433.
6) 2-Polyprenyl-6-methoxyphenol => 2-Methoxy-6-all-trans-polyprenyl-1,4-benzoquinol. Reaction R12658. No gene is listed for this step.
7) 2-Methoxy-6-all-trans-polyprenyl-1,4-benzoquinol => 5-Methoxy-2-methyl-3-(all-trans-polyprenyl)benzene-1,4-diol. S-Adenosyl-L-methionine + 2-Methoxy-6-all-trans-polyprenyl-1,4-benzoquinol <=> S-Adenosyl-L-homocysteine + 5-Methoxy-2-methyl-3-(all-trans-polyprenyl)benzene-1,4-diol (R09737, EC 2.1.1.201). Catalysed by demethylmenaquinone methyltransferase / 2-methoxy-6-polyprenyl-1,4-benzoquinol methylase: ubiE (SRAA_0468).
8) 5-Methoxy-2-methyl-3-(all-trans-polyprenyl)benzene-1,4-diol => 3-Demethylubiquinol. 5-Methoxy-2-methyl-3-(all-trans-polyprenyl)benzene-1,4-diol + Reduced acceptor + Oxygen <=> 3-Demethylubiquinol + Acceptor + H2O (R12067, EC 1.14.99.60). Catalysed by 3-demethoxyubiquinol 3-hydroxylase: SRAA_1801.
9) 3-Demethylubiquinol => Ubiquinol. S-Adenosyl-L-methionine + 3-Demethylubiquinol <=> S-Adenosyl-L-homocysteine + Ubiquinol (R12657, EC 2.1.1.64). Catalysed by 2-polyprenyl-6-hydroxyphenyl methylase / 3-demethylubiquinone-9 3-methyltransferase: SRAA_1433.

Further reactions:
  Demethylmenaquinol => Menaquinol. Demethylmenaquinol + S-Adenosyl-L-methionine <=> Menaquinol + S-Adenosyl-L-homocysteine (R09736, EC 2.1.1.163). Catalysed by demethylmenaquinone methyltransferase / 2-methoxy-6-polyprenyl-1,4-benzoquinol methylase: ubiE.
  Phylloquinone => Phylloquinol. Phylloquinone + NADH + H+ <=> Phylloquinol + NAD+ (R03816, EC 1.6.5.2). Catalysed by NAD(P)H dehydrogenase (quinone): SRAA_1541.
  Links 2-Polyprenyl-3-methyl-6-methoxy-1,4-benzoquinone and 2-Polyprenyl-3-methyl-5-hydroxy-6-methoxy-1,4-benzoquinone. 2-Polyprenyl-3-methyl-6-methoxy-1,4-benzoquinone + Reduced acceptor + Oxygen <=> 2-Polyprenyl-3-methyl-5-hydroxy-6-methoxy-1,4-benzoquinone + Acceptor + H2O (R08775, EC 1.14.13.-). Catalysed by 3-demethoxyubiquinol 3-hydroxylase: SRAA_1801.
  Menaquinone => Menaquinol. Menaquinone + H+ + NADH <=> Menaquinol + NAD+ (R02964, EC 1.6.5.2). Catalysed by NAD(P)H dehydrogenase (quinone): SRAA_1541.
  3-(4-Hydroxyphenyl)pyruvate => Homogentisate. 3-(4-Hydroxyphenyl)pyruvate + Oxygen <=> Homogentisate + CO2 (R02521, EC 1.13.11.27). Catalysed by 4-hydroxyphenylpyruvate dioxygenase: SRAA_0234, SRAA_2257.
  4-Hydroxybenzoyl-CoA => 4-Hydroxybenzoate. 4-Hydroxybenzoyl-CoA + H2O <=> 4-Hydroxybenzoate + CoA (R01301, EC 3.1.2.23). Catalysed by 4-hydroxybenzoyl-CoA thioesterase: SRAA_0575.
  2-Polyprenyl-6-methoxy-1,4-benzoquinone + S-Adenosyl-L-methionine <=> 2-Polyprenyl-3-methyl-6-methoxy-1,4-benzoquinone + S-Adenosyl-L-homocysteine (R08774). Catalysed by demethylmenaquinone methyltransferase / 2-methoxy-6-polyprenyl-1,4-benzoquinol methylase: ubiE.

Name of this pathway: Ubiquinone and other terpenoid-quinone biosynthesis - Serpentinimonas raichei
KEGG pathway cbaa00130
Class: Metabolism > Metabolism of cofactors and vitamins
